Solute transport > carrier-mediated transport > DMT superfamily > NST-TPT group > phosphometabolite transporter (KVAG)
Salvia bowleyana, MapMan bin assignment (PLAZA 5.0)

Identifier: 24.2.1.1.2
Parent bin: Solute transport > carrier-mediated transport > DMT superfamily > NST-TPT group

Genes assigned to this bin (1):
- SalBow7G4705
